Heme biosynthesis in Sediminibacterium TEGAF015

Genome GCF_025997995.1 (Bacteroidota); 11 of 14 orthologous groups present.

- GlnS, Glutamyl-tRNA synthetase (COG0008; EC 6.1.1.17): TEGAF0_RS02995 (WP_264899940.1, 554 aa), TEGAF0_RS12555 (WP_264898727.1, 511 aa)
- HemA, Glutamyl-tRNA reductase (COG0373; EC 1.2.1.70): TEGAF0_RS13135 (WP_264898902.1, 334 aa)
- HemL, Glutamate-1-semialdehyde aminotransferase (COG0001; EC 5.4.3.8): TEGAF0_RS13160 (WP_264898909.1, 428 aa)
- HemB, Delta-aminolevulinic acid dehydratase (porphobilinogen synthase) (COG0113; EC 4.2.1.24): TEGAF0_RS13155 (WP_264898908.1, 324 aa)
- HemC, Porphobilinogen deaminase (COG0181; EC 2.5.1.61): TEGAF0_RS13140 (WP_264898904.1, 303 aa)
- HemD, Uroporphyrinogen-III synthase (COG1587; EC 4.2.1.75): TEGAF0_RS11645 (WP_264898429.1, 313 aa), TEGAF0_RS13145 (WP_264898906.1, 231 aa)
- HemE, Uroporphyrinogen-III decarboxylase (COG0407; EC 4.1.1.37): TEGAF0_RS13150 (WP_264898907.1, 340 aa)
- HemN, Coproporphyrinogen III oxidase, SAM-dependent (COG0635; EC 1.3.98.3): TEGAF0_RS11635 (WP_264898425.1, 374 aa), TEGAF0_RS13165 (WP_264898910.1, 454 aa)
- HemY, Protoporphyrinogen IX oxidase (COG1232; EC 1.3.3.4): TEGAF0_RS00255 (WP_264899101.1, 491 aa)
- HemJ, Protoporphyrinogen oxidase HemJ (COG1981; EC 1.3.99.-): TEGAF0_RS13175 (WP_264898913.1, 177 aa)
- HemH, Protoheme ferro-lyase (ferrochelatase) (COG0276; EC 4.99.1.1): TEGAF0_RS13170 (WP_264898912.1, 337 aa)
Not found in this genome: HemF (COG0408), FldA (COG0716), CysG2 (COG1648)
